# Photosynthesis > photophosphorylation > photosystem II > assembly > assembly factor (Psb29)

Organism: Musa acuminata
Source: MapMan bin assignment (PLAZA 5.0)

Genes assigned to this bin (2):
- Ma08_g03650
- Ma09_g11780

Identifier: 1.1.1.3.10
Parent bin: Photosynthesis > photophosphorylation > photosystem II > assembly
